KN541440.1_FG002 targets
Oryza longistaminata, PlantRegMap

Method: promoter scan with the factor's binding motif, no further support

Genes with the motif in their promoter (912):
AMDW01009493.1_FG001, AMDW01011386.1_FG001, AMDW01011854.1_FG001, AMDW01019491.1_FG001, AMDW01023271.1_FG001, AMDW01025024.1_FG001, AMDW01026470.1_FG001, AMDW01029307.1_FG001, AMDW01029673.1_FG001, AMDW01030325.1_FG001, AMDW01031431.1_FG001, AMDW01033120.1_FG001, AMDW01033246.1_FG001, AMDW01033882.1_FG001, AMDW01033975.1_FG001, AMDW01035761.1_FG001, AMDW01035966.1_FG001, AMDW01036274.1_FG001, AMDW01036562.1_FG001, AMDW01036873.1_FG001, AMDW01038471.1_FG001, AMDW01038604.1_FG001, AMDW01038776.1_FG001, AMDW01039071.1_FG001, AMDW01039317.1_FG001,
AMDW01039566.1_FG001, AMDW01039744.1_FG001, AMDW01039789.1_FG001, AMDW01039957.1_FG001, AMDW01040031.1_FG001, AMDW01040219.1_FG001, AMDW01040296.1_FG001, AMDW01040457.1_FG001, AMDW01040507.1_FG001, AMDW01040520.1_FG001, AMDW01040676.1_FG001, AMDW01040709.1_FG001, AMDW01040729.1_FG001, AMDW01040788.1_FG001, AMDW01040918.1_FG001, AMDW01041664.1_FG001, AMDW01054006.1_FG001, AMDW01062485.1_FG001, AMDW01077902.1_FG001, AMDW01080180.1_FG001, AMDW01083834.1_FG001, KN538681.1_FG004, KN538681.1_FG068, KN538681.1_FG101, KN538681.1_FG103,
KN538681.1_FG209, KN538681.1_FG219, KN538682.1_FG202, KN538682.1_FG211, KN538683.1_FG028, KN538683.1_FG138, KN538685.1_FG049, KN538685.1_FG112, KN538686.1_FG003, KN538686.1_FG006, KN538686.1_FG048, KN538686.1_FG055, KN538686.1_FG102, KN538687.1_FG003, KN538687.1_FG065, KN538687.1_FG090, KN538687.1_FG105, KN538687.1_FG140, KN538688.1_FG004, KN538688.1_FG011, KN538688.1_FG060, KN538688.1_FG195, KN538690.1_FG008, KN538690.1_FG034, KN538690.1_FG038,
KN538691.1_FG052, KN538692.1_FG070, KN538694.1_FG005, KN538694.1_FG035, KN538694.1_FG038, KN538695.1_FG013, KN538696.1_FG058, KN538698.1_FG081, KN538699.1_FG008, KN538699.1_FG016, KN538699.1_FG035, KN538699.1_FG051, KN538701.1_FG050, KN538701.1_FG090, KN538702.1_FG002, KN538702.1_FG009, KN538703.1_FG020, KN538703.1_FG056, KN538704.1_FG056, KN538705.1_FG056, KN538706.1_FG021, KN538706.1_FG026, KN538707.1_FG023, KN538707.1_FG025, KN538709.1_FG002,
KN538709.1_FG003, KN538709.1_FG108, KN538711.1_FG017, KN538713.1_FG095, KN538714.1_FG072, KN538715.1_FG121, KN538716.1_FG001, KN538716.1_FG002, KN538717.1_FG007, KN538718.1_FG100, KN538719.1_FG080, KN538721.1_FG020, KN538724.1_FG111, KN538725.1_FG019, KN538725.1_FG061, KN538726.1_FG003, KN538726.1_FG040, KN538726.1_FG056, KN538726.1_FG094, KN538727.1_FG050, KN538729.1_FG025, KN538729.1_FG030, KN538730.1_FG005, KN538730.1_FG053, KN538731.1_FG011,
KN538733.1_FG012, KN538734.1_FG002, KN538734.1_FG004, KN538734.1_FG008, KN538735.1_FG045, KN538736.1_FG011, KN538736.1_FG012, KN538736.1_FG019, KN538736.1_FG049, KN538737.1_FG007, KN538737.1_FG012, KN538737.1_FG057, KN538738.1_FG028, KN538740.1_FG058, KN538741.1_FG003, KN538742.1_FG013, KN538744.1_FG010, KN538745.1_FG018, KN538745.1_FG020, KN538745.1_FG021, KN538745.1_FG072, KN538746.1_FG007, KN538746.1_FG014, KN538749.1_FG003, KN538750.1_FG011,
KN538750.1_FG020, KN538751.1_FG052, KN538755.1_FG001, KN538756.1_FG012, KN538756.1_FG066, KN538758.1_FG009, KN538758.1_FG047, KN538759.1_FG003, KN538759.1_FG009, KN538760.1_FG013, KN538763.1_FG047, KN538765.1_FG006, KN538765.1_FG019, KN538768.1_FG005, KN538769.1_FG005, KN538771.1_FG008, KN538773.1_FG011, KN538775.1_FG039, KN538780.1_FG017, KN538783.1_FG009, KN538788.1_FG004, KN538790.1_FG013, KN538790.1_FG045, KN538791.1_FG011, KN538791.1_FG051,
KN538793.1_FG003, KN538793.1_FG015, KN538794.1_FG036, KN538795.1_FG008, KN538796.1_FG001, KN538796.1_FG033, KN538801.1_FG019, KN538805.1_FG010, KN538806.1_FG007, KN538807.1_FG001, KN538808.1_FG036, KN538809.1_FG005, KN538812.1_FG002, KN538813.1_FG056, KN538813.1_FG059, KN538814.1_FG004, KN538817.1_FG008, KN538818.1_FG004, KN538819.1_FG035, KN538821.1_FG005, KN538825.1_FG007, KN538826.1_FG007, KN538826.1_FG017, KN538827.1_FG026, KN538828.1_FG007,
KN538828.1_FG031, KN538829.1_FG007, KN538829.1_FG010, KN538831.1_FG003, KN538832.1_FG011, KN538833.1_FG002, KN538833.1_FG005, KN538837.1_FG028, KN538838.1_FG005, KN538838.1_FG019, KN538842.1_FG013, KN538844.1_FG030, KN538845.1_FG005, KN538845.1_FG043, KN538848.1_FG034, KN538858.1_FG007, KN538859.1_FG003, KN538860.1_FG003, KN538862.1_FG005, KN538863.1_FG002, KN538863.1_FG007, KN538867.1_FG008, KN538868.1_FG018, KN538870.1_FG030, KN538876.1_FG014,
KN538876.1_FG042, KN538876.1_FG043, KN538878.1_FG010, KN538879.1_FG006, KN538883.1_FG009, KN538886.1_FG018, KN538889.1_FG042, KN538895.1_FG039, KN538898.1_FG026, KN538899.1_FG009, KN538899.1_FG014, KN538901.1_FG028, KN538902.1_FG009, KN538903.1_FG002, KN538909.1_FG010, KN538913.1_FG004, KN538913.1_FG008, KN538913.1_FG011, KN538915.1_FG013, KN538916.1_FG004, KN538916.1_FG007, KN538917.1_FG007, KN538919.1_FG020, KN538922.1_FG001, KN538923.1_FG008,
KN538924.1_FG012, KN538924.1_FG018, KN538926.1_FG015, KN538927.1_FG003, KN538930.1_FG010, KN538932.1_FG011, KN538932.1_FG020, KN538940.1_FG004, KN538942.1_FG011, KN538944.1_FG024, KN538945.1_FG011, KN538946.1_FG015, KN538951.1_FG002, KN538954.1_FG003, KN538954.1_FG006, KN538955.1_FG007, KN538956.1_FG004, KN538957.1_FG005, KN538959.1_FG027, KN538960.1_FG003, KN538963.1_FG011, KN538965.1_FG003, KN538967.1_FG001, KN538967.1_FG022, KN538969.1_FG003,
KN538971.1_FG002, KN538972.1_FG005, KN538974.1_FG001, KN538974.1_FG028, KN538977.1_FG009, KN538979.1_FG002, KN538979.1_FG011, KN538980.1_FG007, KN538982.1_FG005, KN538983.1_FG006, KN538986.1_FG016, KN538986.1_FG019, KN538986.1_FG023, KN538987.1_FG002, KN538991.1_FG002, KN538995.1_FG011, KN538999.1_FG014, KN539000.1_FG011, KN539000.1_FG018, KN539003.1_FG004, KN539003.1_FG024, KN539007.1_FG010, KN539007.1_FG014, KN539008.1_FG013, KN539010.1_FG007,
KN539018.1_FG008, KN539019.1_FG009, KN539025.1_FG013, KN539025.1_FG017, KN539027.1_FG003, KN539028.1_FG007, KN539031.1_FG016, KN539032.1_FG002, KN539034.1_FG008, KN539034.1_FG016, KN539041.1_FG012, KN539042.1_FG004, KN539042.1_FG018, KN539044.1_FG011, KN539048.1_FG002, KN539050.1_FG006, KN539051.1_FG006, KN539052.1_FG004, KN539053.1_FG006, KN539054.1_FG003, KN539057.1_FG014, KN539060.1_FG008, KN539065.1_FG012, KN539067.1_FG015, KN539068.1_FG007,
KN539069.1_FG003, KN539072.1_FG006, KN539075.1_FG002, KN539075.1_FG004, KN539082.1_FG008, KN539082.1_FG011, KN539082.1_FG017, KN539083.1_FG005, KN539084.1_FG002, KN539084.1_FG003, KN539086.1_FG020, KN539088.1_FG003, KN539088.1_FG007, KN539088.1_FG014, KN539091.1_FG010, KN539097.1_FG004, KN539098.1_FG006, KN539100.1_FG004, KN539100.1_FG005, KN539100.1_FG009, KN539100.1_FG011, KN539101.1_FG005, KN539106.1_FG001, KN539108.1_FG013, KN539109.1_FG005,
KN539112.1_FG002, KN539114.1_FG010, KN539114.1_FG024, KN539120.1_FG010, KN539124.1_FG003, KN539125.1_FG010, KN539127.1_FG007, KN539128.1_FG002, KN539131.1_FG005, KN539134.1_FG007, KN539135.1_FG003, KN539136.1_FG016, KN539140.1_FG011, KN539141.1_FG008, KN539143.1_FG006, KN539143.1_FG010, KN539144.1_FG008, KN539148.1_FG002, KN539157.1_FG014, KN539177.1_FG008, KN539178.1_FG003, KN539180.1_FG002, KN539180.1_FG010, KN539180.1_FG012, KN539180.1_FG016,
KN539181.1_FG005, KN539183.1_FG017, KN539188.1_FG009, KN539189.1_FG008, KN539194.1_FG006, KN539194.1_FG016, KN539203.1_FG005, KN539205.1_FG002, KN539214.1_FG004, KN539217.1_FG012, KN539220.1_FG004, KN539220.1_FG014, KN539223.1_FG009, KN539224.1_FG004, KN539234.1_FG002, KN539238.1_FG001, KN539238.1_FG007, KN539240.1_FG008, KN539241.1_FG007, KN539242.1_FG014, KN539243.1_FG003, KN539243.1_FG004, KN539244.1_FG007, KN539256.1_FG004, KN539259.1_FG008,
KN539261.1_FG011, KN539261.1_FG015, KN539262.1_FG003, KN539263.1_FG004, KN539265.1_FG008, KN539265.1_FG010, KN539266.1_FG001, KN539268.1_FG009, KN539269.1_FG002, KN539269.1_FG004, KN539277.1_FG002, KN539287.1_FG002, KN539288.1_FG018, KN539291.1_FG007, KN539292.1_FG001, KN539294.1_FG005, KN539299.1_FG001, KN539304.1_FG006, KN539304.1_FG008, KN539307.1_FG012, KN539309.1_FG004, KN539310.1_FG002, KN539311.1_FG008, KN539318.1_FG005, KN539318.1_FG012,
KN539325.1_FG008, KN539326.1_FG005, KN539327.1_FG009, KN539330.1_FG009, KN539336.1_FG007, KN539336.1_FG009, KN539338.1_FG003, KN539341.1_FG014, KN539342.1_FG009, KN539343.1_FG003, KN539344.1_FG007, KN539346.1_FG002, KN539347.1_FG007, KN539353.1_FG002, KN539353.1_FG011, KN539357.1_FG002, KN539357.1_FG004, KN539358.1_FG014, KN539361.1_FG002, KN539364.1_FG004, KN539364.1_FG005, KN539371.1_FG006, KN539372.1_FG006, KN539373.1_FG003, KN539380.1_FG006,
KN539383.1_FG012, KN539390.1_FG011, KN539393.1_FG001, KN539396.1_FG005, KN539400.1_FG001, KN539400.1_FG015, KN539413.1_FG013, KN539415.1_FG009, KN539415.1_FG012, KN539416.1_FG007, KN539423.1_FG006, KN539424.1_FG003, KN539432.1_FG001, KN539432.1_FG006, KN539433.1_FG002, KN539434.1_FG008, KN539435.1_FG011, KN539445.1_FG005, KN539447.1_FG002, KN539447.1_FG006, KN539448.1_FG004, KN539449.1_FG002, KN539449.1_FG006, KN539451.1_FG005, KN539451.1_FG010,
KN539453.1_FG006, KN539461.1_FG012, KN539463.1_FG006, KN539465.1_FG009, KN539475.1_FG001, KN539480.1_FG002, KN539480.1_FG011, KN539483.1_FG011, KN539484.1_FG006, KN539486.1_FG006, KN539492.1_FG002, KN539494.1_FG010, KN539500.1_FG003, KN539501.1_FG004, KN539509.1_FG001, KN539519.1_FG006, KN539521.1_FG010, KN539524.1_FG003, KN539526.1_FG005, KN539526.1_FG010, KN539528.1_FG003, KN539528.1_FG015, KN539532.1_FG006, KN539541.1_FG007, KN539542.1_FG006,
KN539543.1_FG001, KN539545.1_FG002, KN539545.1_FG004, KN539548.1_FG001, KN539550.1_FG002, KN539550.1_FG005, KN539552.1_FG001, KN539553.1_FG006, KN539557.1_FG008, KN539557.1_FG010, KN539563.1_FG003, KN539563.1_FG009, KN539564.1_FG002, KN539568.1_FG003, KN539573.1_FG004, KN539586.1_FG001, KN539586.1_FG010, KN539598.1_FG010, KN539602.1_FG006, KN539612.1_FG008, KN539620.1_FG004, KN539626.1_FG004, KN539634.1_FG005, KN539645.1_FG002, KN539646.1_FG004,
KN539648.1_FG004, KN539660.1_FG001, KN539662.1_FG004, KN539664.1_FG005, KN539666.1_FG003, KN539668.1_FG005, KN539670.1_FG002, KN539673.1_FG010, KN539675.1_FG002, KN539676.1_FG003, KN539677.1_FG005, KN539677.1_FG014, KN539682.1_FG003, KN539690.1_FG001, KN539695.1_FG001, KN539696.1_FG002, KN539700.1_FG011, KN539705.1_FG005, KN539706.1_FG004, KN539706.1_FG010, KN539707.1_FG013, KN539716.1_FG005, KN539717.1_FG002, KN539730.1_FG006, KN539733.1_FG001,
KN539737.1_FG003, KN539739.1_FG003, KN539743.1_FG002, KN539755.1_FG006, KN539763.1_FG008, KN539769.1_FG006, KN539770.1_FG003, KN539780.1_FG001, KN539785.1_FG010, KN539787.1_FG002, KN539788.1_FG001, KN539798.1_FG001, KN539801.1_FG004, KN539807.1_FG001, KN539809.1_FG002, KN539809.1_FG006, KN539810.1_FG006, KN539826.1_FG005, KN539829.1_FG014, KN539840.1_FG001, KN539842.1_FG007, KN539858.1_FG006, KN539859.1_FG002, KN539864.1_FG005, KN539865.1_FG006,
KN539896.1_FG003, KN539910.1_FG002, KN539911.1_FG006, KN539916.1_FG001, KN539919.1_FG004, KN539921.1_FG005, KN539933.1_FG004, KN539935.1_FG001, KN539935.1_FG010, KN539936.1_FG005, KN539947.1_FG001, KN539949.1_FG003, KN539949.1_FG004, KN539949.1_FG009, KN539958.1_FG005, KN539980.1_FG005, KN539989.1_FG006, KN539991.1_FG007, KN539991.1_FG008, KN539991.1_FG012, KN539996.1_FG006, KN540006.1_FG007, KN540008.1_FG001, KN540009.1_FG001, KN540012.1_FG005,
KN540028.1_FG001, KN540032.1_FG002, KN540038.1_FG004, KN540046.1_FG004, KN540046.1_FG005, KN540056.1_FG002, KN540084.1_FG001, KN540092.1_FG004, KN540101.1_FG003, KN540112.1_FG006, KN540122.1_FG001, KN540123.1_FG003, KN540126.1_FG004, KN540133.1_FG003, KN540138.1_FG003, KN540145.1_FG002, KN540162.1_FG002, KN540162.1_FG007, KN540168.1_FG002, KN540170.1_FG002, KN540174.1_FG002, KN540181.1_FG005, KN540183.1_FG007, KN540184.1_FG005, KN540184.1_FG010,
KN540187.1_FG002, KN540192.1_FG003, KN540194.1_FG003, KN540210.1_FG004, KN540214.1_FG003, KN540222.1_FG008, KN540229.1_FG005, KN540232.1_FG003, KN540237.1_FG004, KN540240.1_FG002, KN540256.1_FG003, KN540257.1_FG003, KN540265.1_FG005, KN540279.1_FG005, KN540288.1_FG005, KN540291.1_FG001, KN540292.1_FG002, KN540293.1_FG001, KN540298.1_FG005, KN540310.1_FG002, KN540311.1_FG003, KN540329.1_FG002, KN540345.1_FG010, KN540352.1_FG001, KN540363.1_FG001,
KN540364.1_FG002, KN540366.1_FG003, KN540382.1_FG002, KN540389.1_FG002, KN540392.1_FG001, KN540394.1_FG002, KN540404.1_FG002, KN540424.1_FG001, KN540426.1_FG001, KN540431.1_FG004, KN540431.1_FG005, KN540437.1_FG003, KN540439.1_FG002, KN540448.1_FG003, KN540449.1_FG005, KN540452.1_FG004, KN540458.1_FG003, KN540464.1_FG001, KN540480.1_FG003, KN540494.1_FG004, KN540495.1_FG003, KN540496.1_FG001, KN540504.1_FG002, KN540504.1_FG003, KN540513.1_FG002,
KN540524.1_FG002, KN540529.1_FG001, KN540544.1_FG002, KN540545.1_FG002, KN540566.1_FG001, KN540574.1_FG001, KN540578.1_FG002, KN540600.1_FG003, KN540600.1_FG008, KN540601.1_FG002, KN540602.1_FG002, KN540611.1_FG004, KN540618.1_FG001, KN540627.1_FG007, KN540634.1_FG001, KN540634.1_FG005, KN540645.1_FG004, KN540649.1_FG001, KN540654.1_FG001, KN540659.1_FG001, KN540666.1_FG001, KN540675.1_FG001, KN540677.1_FG003, KN540688.1_FG001, KN540691.1_FG002,
KN540705.1_FG002, KN540707.1_FG002, KN540746.1_FG003, KN540757.1_FG003, KN540766.1_FG005, KN540768.1_FG001, KN540788.1_FG002, KN540813.1_FG009, KN540817.1_FG002, KN540823.1_FG001, KN540829.1_FG001, KN540831.1_FG003, KN540848.1_FG002, KN540858.1_FG004, KN540862.1_FG001, KN540865.1_FG004, KN540869.1_FG001, KN540871.1_FG001, KN540876.1_FG002, KN540888.1_FG003, KN540895.1_FG004, KN540897.1_FG002, KN540899.1_FG003, KN540934.1_FG001, KN540940.1_FG003,
KN540945.1_FG001, KN540949.1_FG001, KN540971.1_FG003, KN540972.1_FG004, KN540985.1_FG001, KN541022.1_FG005, KN541025.1_FG004, KN541033.1_FG002, KN541041.1_FG001, KN541043.1_FG001, KN541057.1_FG004, KN541068.1_FG001, KN541083.1_FG004, KN541095.1_FG002, KN541108.1_FG002, KN541120.1_FG002, KN541149.1_FG001, KN541149.1_FG003, KN541149.1_FG005, KN541167.1_FG002, KN541177.1_FG001, KN541180.1_FG002, KN541208.1_FG001, KN541209.1_FG008, KN541224.1_FG002,
KN541228.1_FG001, KN541233.1_FG002, KN541241.1_FG002, KN541250.1_FG002, KN541275.1_FG005, KN541277.1_FG003, KN541281.1_FG003, KN541284.1_FG004, KN541294.1_FG003, KN541320.1_FG003, KN541322.1_FG001, KN541329.1_FG001, KN541334.1_FG001, KN541337.1_FG005, KN541371.1_FG002, KN541372.1_FG003, KN541376.1_FG002, KN541409.1_FG002, KN541416.1_FG002, KN541419.1_FG001, KN541424.1_FG001, KN541445.1_FG003, KN541452.1_FG002, KN541460.1_FG004, KN541475.1_FG002,
KN541505.1_FG001, KN541533.1_FG002, KN541533.1_FG004, KN541587.1_FG002, KN541596.1_FG003, KN541596.1_FG005, KN541599.1_FG004, KN541602.1_FG002, KN541628.1_FG002, KN541634.1_FG002, KN541646.1_FG001, KN541648.1_FG001, KN541649.1_FG002, KN541655.1_FG001, KN541662.1_FG003, KN541665.1_FG001, KN541674.1_FG002, KN541679.1_FG001, KN541710.1_FG001, KN541712.1_FG001, KN541715.1_FG002, KN541718.1_FG001, KN541722.1_FG002, KN541730.1_FG001, KN541749.1_FG004,
KN541751.1_FG001, KN541751.1_FG004, KN541756.1_FG001, KN541765.1_FG001, KN541790.1_FG001, KN541793.1_FG001, KN541803.1_FG001, KN541804.1_FG005, KN541823.1_FG001, KN541843.1_FG001, KN541849.1_FG001, KN541849.1_FG003, KN541850.1_FG002, KN541851.1_FG001, KN541861.1_FG004, KN541863.1_FG003, KN541879.1_FG001, KN541916.1_FG001, KN541950.1_FG003, KN541956.1_FG003, KN541971.1_FG002, KN541975.1_FG002, KN542005.1_FG001, KN542011.1_FG001, KN542030.1_FG001,
KN542031.1_FG001, KN542073.1_FG004, KN542104.1_FG001, KN542111.1_FG002, KN542124.1_FG001, KN542153.1_FG002, KN542161.1_FG001, KN542201.1_FG002, KN542205.1_FG001, KN542206.1_FG001, KN542222.1_FG001, KN542222.1_FG004, KN542230.1_FG002, KN542241.1_FG002, KN542247.1_FG001, KN542268.1_FG001, KN542273.1_FG002, KN542324.1_FG001, KN542339.1_FG001, KN542359.1_FG001, KN542391.1_FG002, KN542395.1_FG001, KN542413.1_FG001, KN542430.1_FG001, KN542436.1_FG001,
KN542442.1_FG002, KN542446.1_FG002, KN542467.1_FG001, KN542520.1_FG002, KN542529.1_FG001, KN542550.1_FG001, KN542586.1_FG001, KN542586.1_FG002, KN542707.1_FG001, KN542710.1_FG001, KN542745.1_FG001, KN542749.1_FG001, KN542762.1_FG002, KN542763.1_FG003, KN542768.1_FG002, KN542872.1_FG001, KN542923.1_FG001, KN542926.1_FG002, KN542972.1_FG002, KN542976.1_FG001, KN543051.1_FG002, KN543109.1_FG001, KN543121.1_FG002, KN543127.1_FG001, KN543161.1_FG001,
KN543211.1_FG001, KN543292.1_FG001, KN543342.1_FG001, KN543350.1_FG001, KN543363.1_FG001, KN543380.1_FG001, KN543387.1_FG001, KN543463.1_FG001, KN543465.1_FG002, KN543486.1_FG001, KN543518.1_FG002, KN543523.1_FG001, KN543566.1_FG002, KN543645.1_FG001, KN543650.1_FG001, KN543691.1_FG001, KN543701.1_FG001, KN543746.1_FG001, KN543747.1_FG001, KN543760.1_FG001, KN543814.1_FG001, KN543831.1_FG002, KN543943.1_FG001, KN544016.1_FG001, KN544306.1_FG001,
KN544591.1_FG001, KN544639.1_FG001, KN544640.1_FG001, KN544803.1_FG001, KN544967.1_FG001, KN545042.1_FG001, KN545065.1_FG001, KN545305.1_FG001, KN546037.1_FG001, KN546241.1_FG001, KN546781.1_FG001, KN548934.1_FG001
